Cell wall organisation > cutin and suberin > cuticular lipid formation > fatty acyl omega-hydroxylase (CYP86A)
Actinidia chinensis, MapMan bin assignment (PLAZA 5.0)

Identifier: 21.9.1.1
Parent bin: Cell wall organisation > cutin and suberin > cuticular lipid formation

Genes assigned to this bin (2):
- Actinidia33416
- Actinidia02838
